Entner-Doudoroff pathway in Seohaeicola zhoushanensis

Class: Carbohydrate metabolism. Proteins placed by automatic annotation (unreviewed entries).

Member: phosphogluconate dehydratase (EC 4.2.1.12). Genes: edd (GCM10017056_27250, A0A8J3GZ62)
  6-phospho-D-gluconate = 2-dehydro-3-deoxy-6-phospho-D-gluconate + H2O [RHEA:17277]
